Pyrimidine metabolism - Mesorhizobium ciceri biovar biserrulae
KEGG pathway mci00240
Organism: Mesorhizobium ciceri biovar biserrulae (Prokaryotes > Bacteria > Alphaproteobacteria > Mesorhizobium)
Projected from a reference pathway through KEGG orthologs, so not all of it need apply to this organism.
Class: Metabolism > Nucleotide metabolism

[Pyrimidine degradation, uracil => beta-alanine, thymine => 3-aminoisobutanoate (module M00046, complete in this genome)]
(1) Uracil <=> 5,6-Dihydrouracil. 5,6-Dihydrouracil + NAD+ <=> Uracil + NADH + H+ (R00977, EC 1.3.1.1). Catalysed by dihydropyrimidine dehydrogenase (NAD+) subunit PreT: Mesci_3085; dihydropyrimidine dehydrogenase (NAD+) subunit PreA: Mesci_3086.
(2) 5,6-Dihydrouracil <=> 3-Ureidopropionate. 5,6-Dihydrouracil + H2O <=> 3-Ureidopropionate (R02269, EC 3.5.2.2). Catalysed by dihydropyrimidinase: Mesci_3102.
(3) 3-Ureidopropionate => beta-Alanine. 3-Ureidopropionate + H2O <=> beta-Alanine + CO2 + Ammonia (R00905, EC 3.5.1.6). Catalysed by beta-ureidopropionase / N-carbamoyl-L-amino-acid hydrolase: Mesci_3101, Mesci_4695.
(4) New starting compound: Thymine <=> (R)-5,6-Dihydrothymine. (R)-5,6-Dihydrothymine + NAD+ <=> Thymine + NADH + H+ (R11026, EC 1.3.1.1). Catalysed by dihydropyrimidine dehydrogenase (NAD+) subunit PreT: Mesci_3085; dihydropyrimidine dehydrogenase (NAD+) subunit PreA: Mesci_3086.
(5) (R)-5,6-Dihydrothymine <=> (R)-3-Ureidoisobutyrate. (R)-5,6-Dihydrothymine + H2O <=> (R)-3-Ureidoisobutyrate (R03055, EC 3.5.2.2). Catalysed by dihydropyrimidinase: Mesci_3102.
(6) (R)-3-Ureidoisobutyrate => (R)-3-Amino-2-methylpropanoate. (R)-3-Ureidoisobutyrate + H2O <=> (R)-3-Amino-2-methylpropanoate + CO2 + Ammonia (R04666, EC 3.5.1.6). Catalysed by beta-ureidopropionase / N-carbamoyl-L-amino-acid hydrolase: Mesci_3101, Mesci_4695.

[Pyrimidine ribonucleotide biosynthesis, UMP => UDP/UTP,CDP/CTP (module M00052, complete in this genome)]
(1) UMP <=> UDP. ATP + UMP <=> ADP + UDP (R00158, EC 2.7.4.22). Catalysed by uridylate kinase: Mesci_3980.
(2) UDP <=> UTP. ATP + UDP <=> ADP + UTP (R00156, EC 2.7.4.6). Catalysed by nucleoside-diphosphate kinase: Mesci_4710.
(3) UTP => CTP. ATP + UTP + Ammonia <=> ADP + Orthophosphate + CTP (R00571, EC 6.3.4.2). Catalysed by CTP synthase: Mesci_3953. Alternatively: ATP + UTP + L-Glutamine + H2O <=> ADP + Orthophosphate + CTP + L-Glutamate (R00573, EC 6.3.4.2). Catalysed by CTP synthase: Mesci_3953.
(4) CTP <=> CDP. ATP + CDP <=> ADP + CTP (R00570, EC 2.7.4.6). Catalysed by nucleoside-diphosphate kinase: Mesci_4710.

[De novo pyrimidine biosynthesis, glutamine (+ PRPP) => UMP (module M00051, partly present)]
(1) L-Glutamine => Carbamoyl phosphate. 2 ATP + L-Glutamine + HCO3- + H2O <=> 2 ADP + Orthophosphate + L-Glutamate + Carbamoyl phosphate (R00575, EC 6.3.5.5). Catalysed by carbamoyl-phosphate synthase large subunit: Mesci_2276; carbamoyl-phosphate synthase small subunit: Mesci_2292.
(2) Carbamoyl phosphate => N-Carbamoyl-L-aspartate. Carbamoyl phosphate + L-Aspartate <=> Orthophosphate + N-Carbamoyl-L-aspartate (R01397, EC 2.1.3.2). Catalysed by aspartate carbamoyltransferase catalytic subunit: Mesci_4015.
(3) N-Carbamoyl-L-aspartate <=> (S)-Dihydroorotate. (S)-Dihydroorotate + H2O <=> N-Carbamoyl-L-aspartate (R01993, EC 3.5.2.3). Catalysed by dihydroorotase: Mesci_0893, Mesci_4016, Mesci_4804.
(4) (S)-Dihydroorotate <=> Orotate. (S)-Dihydroorotate + Quinone <=> Orotate + Hydroquinone (R01868, EC 1.3.5.2). Catalysed by dihydroorotate dehydrogenase: Mesci_5961.
(5) Orotate + 5-Phospho-alpha-D-ribose 1-diphosphate <=> Orotidine 5'-phosphate. Orotidine 5'-phosphate + Diphosphate <=> Orotate + 5-Phospho-alpha-D-ribose 1-diphosphate (R01870, EC 2.4.2.10). Catalysed by orotate phosphoribosyltransferase: Mesci_4826.
(6) Orotidine 5'-phosphate => UMP. Orotidine 5'-phosphate <=> UMP + CO2 (R00965, EC 4.1.1.23). Catalysed by orotidine-5'-phosphate decarboxylase: Mesci_0725.

[Pyrimidine deoxyribonucleotide biosynthesis, UDP => dTTP (module M00938, partly present)]
(1) UDP => dUDP. dUDP + Thioredoxin disulfide + H2O <=> Thioredoxin + UDP (R02018, EC 1.17.4.1). Catalysed by ribonucleoside-diphosphate reductase alpha chain: Mesci_4247.
(2) dUDP <=> dUTP. ATP + dUDP <=> ADP + dUTP (R02331, EC 2.7.4.6). Catalysed by nucleoside-diphosphate kinase: Mesci_4710.
(3) dUTP => dUMP. dUTP + H2O <=> dUMP + Diphosphate (R02100, EC 3.6.1.23). Catalysed by dUTP diphosphatase: Mesci_0173.
(4) dUMP => dTMP. dUMP + 5,10-Methylenetetrahydrofolate <=> Dihydrofolate + dTMP (R02101, EC 2.1.1.45). Catalysed by thymidylate synthase: Mesci_3215.
(5) dTMP => dTDP. ATP + dTMP <=> ADP + dTDP (R02094, EC 2.7.4.9). Catalysed by dTMP kinase: Mesci_3794.
(6) dTDP <=> dTTP. ATP + dTDP <=> ADP + dTTP (R02093, EC 2.7.4.6). Catalysed by nucleoside-diphosphate kinase: Mesci_4710.

[Deoxyribonucleotide biosynthesis, ADP/GDP/CDP/UDP => dATP/dGTP/dCTP/dUTP (module M00053, partly present)]
(1) ADP => dADP. dADP + Thioredoxin disulfide + H2O <=> Thioredoxin + ADP (R02017, EC 1.17.4.1). Catalysed by ribonucleoside-diphosphate reductase alpha chain: Mesci_4247.
(2) dADP => dATP. ATP + dADP <=> ADP + dATP (R01137, EC 2.7.4.6). Catalysed by nucleoside-diphosphate kinase: Mesci_4710.
(3) New starting compound: GDP => dGDP. dGDP + Thioredoxin disulfide + H2O <=> GDP + Thioredoxin (R02019, EC 1.17.4.1). Catalysed by ribonucleoside-diphosphate reductase alpha chain: Mesci_4247.
(4) dGDP => dGTP. ATP + dGDP <=> ADP + dGTP (R01857, EC 2.7.4.6). Catalysed by nucleoside-diphosphate kinase: Mesci_4710.
(5) New starting compound: CDP => dCDP. dCDP + Thioredoxin disulfide + H2O <=> Thioredoxin + CDP (R02024, EC 1.17.4.1). Catalysed by ribonucleoside-diphosphate reductase alpha chain: Mesci_4247.
(6) dCDP <=> dCTP. ATP + dCDP <=> ADP + dCTP (R02326, EC 2.7.4.6). Catalysed by nucleoside-diphosphate kinase: Mesci_4710.
(7) New starting compound: UDP => dUDP. Reaction R02018 (Mesci_4247), as in step 1 of module M00938.
(8) dUDP <=> dUTP. Reaction R02331 (Mesci_4710), as in step 2 of module M00938.

[Further reactions]
- Uracil => (Z)-3-Ureidoacrylate peracid. Uracil + Reduced FMN + Oxygen <=> (Z)-3-Ureidoacrylate peracid + FMN (R09936, EC 1.14.99.46). Catalysed by flavin reductase: Mesci_0675.
- (Z)-3-Ureidoacrylate peracid => (Z)-3-Peroxyaminoacrylate. (Z)-3-Ureidoacrylate peracid + H2O <=> (Z)-3-Peroxyaminoacrylate + Carbamate (R09947, EC 3.5.1.110). Catalysed by ureidoacrylate peracid hydrolase: Mesci_2475.
- 3-Oxopropanoate => 3-Hydroxypropanoate. 3-Hydroxypropanoate + NADP+ <=> 3-Oxopropanoate + NADPH + H+ (R09289, EC 1.1.1.-). Catalysed by 3-hydroxy acid dehydrogenase / malonic semialdehyde reductase: Mesci_2584.
- Uracil => UMP. UMP + Diphosphate <=> Uracil + 5-Phospho-alpha-D-ribose 1-diphosphate (R00966, EC 2.4.2.9). Catalysed by uracil phosphoribosyltransferase: Mesci_1783.
- UMP => Uridine. UMP + H2O <=> Uridine + Orthophosphate (R00963, EC 3.1.3.5). Catalysed by 5'-nucleotidase: Mesci_5666; 5'/3'-nucleotidase: Mesci_1472, Mesci_3499; 5'-nucleotidase / UDP-sugar diphosphatase: Mesci_1888.
- Uracil <=> Pseudouridine 5'-phosphate. Uracil + D-Ribose 5-phosphate <=> Pseudouridine 5'-phosphate + H2O (R01055, EC 4.2.1.70). Catalysed by pseudouridylate synthase: Mesci_4381.
- dUMP => dUDP. ATP + dUMP <=> ADP + dUDP (R02098, EC 2.7.4.9). Catalysed by dTMP kinase: Mesci_3794.
- dUMP => Deoxyuridine. dUMP + H2O <=> Deoxyuridine + Orthophosphate (R02102, EC 3.1.3.5, 3.1.3.89). Catalysed by 5'-nucleotidase: Mesci_5666; 5'/3'-nucleotidase: Mesci_1472, Mesci_3499; 5'-nucleotidase: Mesci_3897, Mesci_4806; 5'-nucleotidase / UDP-sugar diphosphatase: Mesci_1888.
- Deoxyuridine => dUMP. ATP + Deoxyuridine <=> ADP + dUMP (R02099, EC 2.7.1.21). Catalysed by thymidine kinase: Mesci_2116.
- Deoxyuridine <=> Uracil. Deoxyuridine + Orthophosphate <=> Uracil + 2-Deoxy-D-ribose 1-phosphate (R02484, EC 2.4.2.4). Catalysed by thymidine phosphorylase: Mesci_1785.
- dTMP => Thymidine. dTMP + H2O <=> Thymidine + Orthophosphate (R01569, EC 3.1.3.5, 3.1.3.89). Catalysed by 5'-nucleotidase: Mesci_5666; 5'/3'-nucleotidase: Mesci_1472, Mesci_3499; 5'-nucleotidase: Mesci_3897, Mesci_4806; 5'-nucleotidase / UDP-sugar diphosphatase: Mesci_1888.
- Thymidine => dTMP. ATP + Thymidine <=> ADP + dTMP (R01567, EC 2.7.1.21). Catalysed by thymidine kinase: Mesci_2116.
- Thymidine <=> Thymine + 2-Deoxy-D-ribose 1-phosphate. Thymidine + Orthophosphate <=> Thymine + 2-Deoxy-D-ribose 1-phosphate (R01570, EC 2.4.2.4). Catalysed by thymidine phosphorylase: Mesci_1785.
- dTTP => dTMP. dTTP + H2O <=> dTMP + Diphosphate (R11323, EC 3.6.1.9, 3.6.1.-). Catalysed by nucleoside triphosphate diphosphatase: Mesci_3714; nucleoside triphosphate pyrophosphatase: Mesci_0867, Mesci_2364.
- Ureidoacrylate => Aminoacrylate + Carbamate. Ureidoacrylate + H2O <=> Aminoacrylate + Carbamate (R09980, EC 3.5.1.110). Catalysed by ureidoacrylate peracid hydrolase: Mesci_2475.
- UTP => UMP. UTP + H2O <=> UMP + Diphosphate (R00662, EC 3.6.1.9, 3.6.1.-). Catalysed by nucleoside triphosphate diphosphatase: Mesci_3714; nucleoside triphosphate pyrophosphatase: Mesci_0867, Mesci_2364.
- CTP => CMP. CTP + H2O <=> CMP + Diphosphate (R00515, EC 3.6.1.9, 3.6.1.-). Catalysed by nucleoside triphosphate diphosphatase: Mesci_3714; nucleoside triphosphate pyrophosphatase: Mesci_0867, Mesci_2364.
- Cytosine => Uracil. Cytosine + H2O <=> Uracil + Ammonia (R00974, EC 3.5.4.1). Catalysed by cytosine/creatinine deaminase: Mesci_0163, Mesci_3325.
- CMP => Cytidine. CMP + H2O <=> Cytidine + Orthophosphate (R00511, EC 3.1.3.5). Catalysed by 5'-nucleotidase: Mesci_5666; 5'/3'-nucleotidase: Mesci_1472, Mesci_3499; 5'-nucleotidase / UDP-sugar diphosphatase: Mesci_1888.
- CMP <=> CDP. ATP + CMP <=> ADP + CDP (R00512, EC 2.7.4.25). Catalysed by CMP/dCMP kinase: Mesci_0311.
- dCMP => Deoxycytidine. dCMP + H2O <=> Deoxycytidine + Orthophosphate (R01664, EC 3.1.3.5, 3.1.3.89). Catalysed by 5'-nucleotidase: Mesci_5666; 5'/3'-nucleotidase: Mesci_1472, Mesci_3499; 5'-nucleotidase: Mesci_3897, Mesci_4806; 5'-nucleotidase / UDP-sugar diphosphatase: Mesci_1888.
- dCMP <=> dCDP. ATP + dCMP <=> ADP + dCDP (R01665, EC 2.7.4.25). Catalysed by CMP/dCMP kinase: Mesci_0311.
- 2'-Deoxy-5-hydroxymethylcytidine-5'-diphosphate => 2'-Deoxy-5-hydroxymethylcytidine-5'-triphosphate. 2'-Deoxy-5-hydroxymethylcytidine-5'-diphosphate + ATP <=> 2'-Deoxy-5-hydroxymethylcytidine-5'-triphosphate + ADP (R00139, EC 2.7.4.6). Catalysed by nucleoside-diphosphate kinase: Mesci_4710.
- Deoxycytidine => Deoxyuridine. Deoxycytidine + H2O <=> Deoxyuridine + Ammonia (R02485, EC 3.5.4.5). Catalysed by cytidine deaminase: Mesci_1787.
- dCTP => dUTP. dCTP + H2O <=> dUTP + Ammonia (R02325, EC 3.5.4.13). Catalysed by dCTP deaminase: Mesci_5495, Mesci_5981.
- Cytidine => Uridine. Cytidine + H2O <=> Uridine + Ammonia (R01878, EC 3.5.4.5). Catalysed by cytidine deaminase: Mesci_1787.
- 5-Methylcytosine => Thymine. 5-Methylcytosine + H2O <=> Thymine + Ammonia (R01411, EC 3.5.4.1). Catalysed by cytosine/creatinine deaminase: Mesci_0163, Mesci_3325.
- 2',3'-Cyclic UMP => 3'-UMP. 2',3'-Cyclic UMP + H2O <=> 3'-UMP (R03538, EC 3.1.4.16). Catalysed by 2',3'-cyclic-nucleotide 2'-phosphodiesterase / 3'-nucleotidase: Mesci_3683; 2',3'-cyclic-nucleotide 2'-phosphodiesterase: Mesci_1252.
- 3'-UMP => Uridine. 3'-UMP + H2O <=> Uridine + Orthophosphate (R01877, EC 3.1.3.6). Catalysed by 2',3'-cyclic-nucleotide 2'-phosphodiesterase / 3'-nucleotidase: Mesci_3683; 5'/3'-nucleotidase: Mesci_1472, Mesci_3499.
- 2',3'-Cyclic CMP => 3'-CMP. 2',3'-Cyclic CMP + H2O <=> 3'-CMP (R03929, EC 3.1.4.16). Catalysed by 2',3'-cyclic-nucleotide 2'-phosphodiesterase / 3'-nucleotidase: Mesci_3683; 2',3'-cyclic-nucleotide 2'-phosphodiesterase: Mesci_1252.
- 3'-CMP => Cytidine. 3'-CMP + H2O <=> Cytidine + Orthophosphate (R02370, EC 3.1.3.6). Catalysed by 2',3'-cyclic-nucleotide 2'-phosphodiesterase / 3'-nucleotidase: Mesci_3683; 5'/3'-nucleotidase: Mesci_1472, Mesci_3499.

[Modules complete in this genome]
- Pyrimidine degradation, uracil => beta-alanine, thymine => 3-aminoisobutanoate (M00046)
- Pyrimidine ribonucleotide biosynthesis, UMP => UDP/UTP,CDP/CTP (M00052)
